Regulon: LOC107783484 targets
Species: Nicotiana tabacum
Database: PlantRegMap

Genes with the motif in their promoter (1196):
LOC107760489, LOC107769948, LOC107810698, LOC107797634, LOC107821283, LOC107781937, LOC107805146, LOC107788292, LOC107784576, LOC107805158, LOC107808573, LOC107786490, LOC107826301, LOC107778945, LOC107807907, LOC107778877, LOC107811125, LOC107761344, LOC107760907, LOC107797513, LOC107810935, LOC107779255, LOC107775311, LOC107822314, LOC107762406,
LOC107795613, LOC107780812, LOC107809759, LOC107772798, LOC107808507, LOC107775457, LOC107795692, LOC107788194, LOC107829556, LOC107784267, LOC107780261, LOC107793130, LOC107810944, LOC107771904, LOC107797929, LOC107785929, LOC107798957, LOC107789637, LOC107812578, LOC107785392, LOC107786343, LOC107804084, LOC107776619, LOC107799861, LOC107786834,
LOC107775812, LOC107777338, LOC107814470, LOC107814132, LOC107797445, LOC107760799, LOC107823441, LOC107771892, LOC107771499, LOC107768162, LOC107803737, LOC107783496, LOC107831583, LOC107770540, LOC107813021, TRNAL-UAA, LOC107825146, LOC107805469, LOC107801071, LOC107786774, LOC107795546, LOC107778579, LOC107825836, LOC107810831, LOC107813313,
LOC107785349, LOC107818175, LOC107809137, LOC107794671, LOC107800151, LOC107826300, LOC107810795, LOC107764316, LOC107825581, LOC107794907, LOC107775573, LOC107779666, LOC107765052, LOC107787099, LOC107800989, LOC107808698, LOC107821731, LOC107820428, LOC107779710, LOC107761113, LOC107777795, LOC107800954, LOC107790036, LOC107782899, LOC107826947,
LOC107782515, LOC107827267, LOC107822776, LOC107807022, LOC107798801, LOC107797924, LOC107825250, LOC107810183, LOC107791284, LOC107761777, LOC107797609, LOC107828317, LOC107762042, LOC107776129, LOC107830265, LOC107764807, LOC107797647, LOC107800051, LOC107774965, LOC107772672, LOC107789795, LOC107806506, LOC107826533, LOC107761182, LOC107762961,
LOC107784713, LOC107796012, LOC107819133, LOC107779858, LOC107760919, LOC107801786, LOC107805872, LOC107829629, trnS, LOC107818193, LOC107787670, LOC107810081, LOC107811214, LOC107800711, LOC107794549, LOC107794204, LOC107760120, LOC107768661, LOC107768107, LOC107828107, LOC107806403, LOC107762786, LOC107819571, LOC107792069, LOC107763367,
LOC107769822, LOC107771296, LOC107805722, LOC107831368, LOC107798771, LOC107767045, LOC107811669, LOC107816589, LOC107780279, LOC107819515, LOC107781831, LOC107821158, LOC107773932, LOC107764723, LOC107768291, LOC107797865, LOC107761767, LOC107776953, LOC107769800, LOC107810589, LOC107810700, LOC107761716, LOC107786233, LOC107762869, LOC107832387,
LOC107800469, LOC107810548, LOC107826597, LOC107800232, LOC107789741, LOC107819272, LOC107809073, LOC107772909, LOC107791490, LOC107769369, LOC107800743, LOC107776034, LOC107759850, TRNAA-CGC, LOC107817470, LOC107802705, LOC107801665, LOC107781715, LOC107779416, LOC107816832, LOC107799689, LOC107782268, LOC107807493, LOC107789125, LOC107761566,
LOC107775074, LOC107772806, LOC107782164, LOC107793957, LOC107769843, LOC107827455, LOC107776062, LOC107816665, LOC107808309, LOC107763773, LOC107797610, LOC107795011, LOC107817276, LOC107761897, LOC107830300, LOC107781751, LOC107767031, LOC107832781, LOC107768973, LOC107763777, LOC107775684, LOC107808349, LOC107765102, LOC107801274, LOC107792940,
LOC107819866, LOC107824474, LOC107792926, LOC107819675, LOC107761458, LOC107784391, LOC107779824, LOC107789548, LOC107790405, LOC107777170, LOC107807226, LOC107826917, LOC107790267, TRNAF-GAA, LOC107787896, LOC107783936, LOC107832351, LOC107797689, LOC107824567, LOC107825497, LOC107818124, LOC107825490, TRNAV-UAC, LOC107787188, LOC107762049,
LOC107781896, LOC107832619, LOC107793196, LOC107776336, LOC107793271, LOC107823043, LOC107811955, LOC107826369, LOC107767345, LOC107808316, LOC107774857, LOC107768547, TRNAK-CUU, LOC107821382, LOC107776634, LOC107803415, LOC107815183, LOC107826217, LOC107790937, LOC107805972, LOC107774100, LOC107778363, LOC107814426, LOC107798875, LOC107796039,
LOC107790594, LOC107809719, LOC107767907, LOC107822567, LOC107810487, LOC107796163, LOC107806948, LOC107805887, LOC107790853, LOC107763195, LOC107760124, LOC107807171, LOC107784413, LOC107779028, LOC107778928, LOC107812814, LOC107786392, LOC107808191, LOC107802828, LOC107760610, LOC107786047, LOC107823501, LOC107811032, LOC107812689, LOC107803545,
LOC107792449, LOC107767443, LOC107786086, LOC107775794, LOC107760366, LOC107827475, LOC107831268, LOC107798734, LOC107816378, LOC107773268, LOC107771472, LOC107820808, LOC107760572, LOC107771813, LOC107762953, LOC107800887, LOC107795816, LOC107764461, LOC107822228, LOC107814828, LOC107777812, LOC107783137, LOC107792574, LOC107823860, LOC107803536,
LOC107759954, LOC107782609, LOC107781741, LOC107765938, LOC107803081, LOC107795080, LOC107796681, LOC107827601, LOC107794663, LOC107821972, LOC107778982, LOC107773643, LOC107787738, LOC107798654, LOC107778803, LOC107810812, LOC107804559, LOC107786123, LOC107825413, LOC107811959, LOC107788184, LOC107772930, LOC107759103, LOC107809028, LOC107790509,
LOC107826057, LOC107819421, LOC107783288, TRNAM-CAU, LOC107765861, LOC107805957, LOC107781928, LOC107804366, LOC107774911, LOC107824332, LOC107777748, LOC107811456, LOC107808946, LOC107778972, LOC107805403, LOC107794920, LOC107773892, LOC107812797, LOC107765069, LOC107822124, LOC107821930, LOC107785277, LOC107763296, LOC107831301, LOC107765023,
LOC107821674, LOC107779980, LOC107774740, LOC107776473, LOC107770684, LOC107773264, LOC107787105, LOC107801623, LOC107786269, LOC107796553, LOC107762807, LOC107808864, LOC107808916, LOC107760638, LOC107791440, LOC107807375, LOC107798804, LOC107773980, LOC107794401, LOC107807241, LOC107786679, LOC107799862, LOC107825948, LOC107773173, LOC107823889,
LOC107819536, LOC107802575, LOC107809608, LOC107797429, LOC107776695, LOC107783289, LOC107773287, LOC107780502, LOC107830748, LOC107768382, LOC107760803, LOC107760189, LOC107830973, LOC107782645, LOC107832279, LOC107778012, LOC107770317, LOC107812419, LOC107831685, LOC107798962, LOC107817774, LOC107808009, LOC107819334, LOC107789739, orf110a,
LOC107763069, LOC107796675, LOC107792170, LOC107812275, LOC107825665, LOC107773991, TRNAV-CAC, LOC107783145, LOC107770743, LOC107818238, LOC107826426, LOC107801707, LOC107813890, LOC107800062, LOC107784361, LOC107799096, LOC107775830, LOC107830092, LOC107777552, LOC107825061, LOC107779455, LOC107799234, LOC107776517, LOC107764160, LOC107786991,
LOC107771549, LOC107795467, LOC107761594, LOC107769273, LOC107830587, LOC107806424, LOC107817403, LOC107791242, LOC107829081, LOC107806183, LOC107808614, LOC107826836, LOC107781959, LOC107795535, LOC107810948, LOC107765715, LOC107811270, LOC107798760, LOC107832186, LOC107811596, LOC107802666, LOC107828072, LOC107830384, LOC107806558, LOC107783801,
LOC107793891, LOC107783158, LOC107778545, LOC107806830, LOC107773782, LOC107808311, LOC107808740, LOC107765567, LOC107759233, LOC107787366, LOC107811633, LOC107828960, LOC107771208, LOC107832308, LOC107799559, LOC107822409, LOC107783361, LOC107794485, LOC107831963, LOC107774088, LOC107788973, LOC107785138, LOC107793963, LOC107795897, LOC107813104,
LOC107773916, LOC107803978, LOC107817722, LOC107787213, TRNAI-AAU, LOC107804226, LOC107817926, LOC107831586, LOC107828106, LOC107814056, LOC107807049, LOC107763097, LOC107791734, LOC107820384, LOC107804238, LOC107823484, LOC107760291, LOC107799381, LOC107780305, LOC107783573, LOC107794339, LOC107765053, LOC107786230, LOC107766200, LOC107826671,
LOC107763938, LOC107782274, LOC107800517, LOC107799330, LOC107801638, LOC107817939, LOC107777370, LOC107802551, LOC107767784, LOC107791175, LOC107831900, LOC107805502, LOC107764189, LOC107823790, LOC107793347, LOC107805843, LOC107788997, LOC107765005, LOC107760578, LOC107763871, LOC107823219, LOC107768049, LOC107822039, LOC107803287, LOC107816932,
LOC107817728, LOC107771858, LOC107825837, LOC107816829, LOC107822961, LOC107800210, LOC107765008, LOC107816676, LOC107768224, LOC107812112, LOC107781982, LOC107819215, LOC107786373, LOC107821297, LOC107791861, LOC107783709, LOC107813843, LOC107819915, LOC107796504, LOC107827278, LOC107813336, LOC107823554, LOC107794710, LOC107824677, LOC107768685,
LOC107783079, LOC107771226, LOC107807573, LOC107820825, LOC107774367, LOC107764694, LOC107775242, LOC107827498, LOC107777336, TRNAC-ACA, LOC107807955, LOC107778321, LOC107803747, LOC107768578, LOC107777917, LOC107812556, TRNAD-GUC, LOC107808388, LOC107760798, LOC107791369, LOC107802409, LOC107820859, LOC107821502, TRNAG-GCC, LOC107817972,
LOC107759128, LOC107788835, LOC107771393, LOC107795585, LOC107801829, LOC107792699, LOC107788942, LOC107827937, LOC107760976, LOC107794626, LOC107828101, LOC107774051, LOC107792454, LOC107785662, LOC107769421, LOC107807346, LOC107760223, LOC107760028, LOC107819729, LOC107764854, LOC107801372, LOC107765945, LOC107776263, LOC107798872, LOC107822505,
LOC107774817, LOC107818577, LOC107783427, LOC107782597, LOC107801264, LOC107759325, LOC107777454, LOC107765273, LOC107796489, LOC107793127, LOC107776169, LOC107805231, LOC107776165, LOC107761876, LOC107809455, LOC107765685, LOC107790228, rrn26, LOC107800655, LOC107768586, LOC107798532, LOC107812552, LOC107768595, LOC107793594, LOC107761147,
LOC107767657, LOC107776093, LOC107797266, LOC107764816, LOC107770320, LOC107798016, LOC107825999, LOC107823387, LOC107816817, LOC107829724, LOC107785783, LOC107771566, LOC107810787, LOC107759854, LOC107815098, LOC107792878, LOC107819111, LOC107762226, LOC107767908, LOC107794832, LOC107768458, LOC107764086, LOC107823663, LOC107792088, LOC107830963,
orf125d, LOC107803315, LOC107825660, LOC107784103, LOC107832470, LOC107820034, LOC107778762, LOC107812670, LOC107820306, LOC107823430, LOC107819273, LOC107811404, LOC107783794, LOC107811593, petB, LOC107771295, LOC107803092, LOC107782006, LOC107800125, LOC107805230, LOC107775646, LOC107790960, LOC107796659, LOC107796119, LOC107799573,
LOC107771209, LOC107768682, LOC107826790, LOC107761304, LOC107768518, LOC107770970, LOC107782860, LOC107790931, LOC107766273, LOC107769206, LOC107762767, LOC107808477, LOC107777126, LOC107775347, LOC107807383, LOC107832370, LOC107759308, LOC107789876, LOC107818981, LOC107764488, LOC107817285, LOC107821891, LOC107829494, TRNAS-GCU, LOC107784377,
LOC107804243, LOC107765753, LOC107786387, LOC107785379, LOC107768312, LOC107831471, LOC107770273, LOC107827048, LOC107803233, LOC107771015, TRNAW-CCA, LOC107801627, LOC107785550, LOC107783263, LOC107796046, LOC107820710, LOC107832288, LOC107830739, LOC107816639, LOC107792970, LOC107826388, LOC107761198, TRNAP-UGG, LOC107786081, LOC107763709,
LOC107803147, LOC107762225, LOC107824846, LOC107809511, LOC107775081, LOC107820694, LOC107817757, LOC107787867, LOC107774146, LOC107763645, LOC107827737, LOC107824140, LOC107824061, LOC107765442, LOC107790922, LOC107782453, LOC107820523, LOC107763043, LOC107830985, LOC107767497, LOC107764515, LOC107759065, LOC107808315, LOC107795873, LOC107821929,
LOC107806900, LOC107796137, LOC107810355, LOC107768572, LOC107768217, LOC107793746, LOC107822097, LOC107776215, LOC107775456, LOC107799372, LOC107769099, LOC107823517, LOC107759355, LOC107813552, LOC107792842, LOC107810449, LOC107760465, LOC107760129, LOC107772111, LOC107769112, LOC107813649, LOC107816138, LOC107782540, LOC107784067, LOC107762203,
LOC107812424, LOC107830357, LOC107810544, LOC107810150, LOC107803105, LOC107794651, LOC107791286, LOC107790255, LOC107781212, LOC107800927, LOC107793674, LOC107775659, LOC107762134, LOC107777509, LOC107780975, LOC107774019, LOC107778881, LOC107790812, LOC107823473, LOC107786508, LOC107791119, LOC107804107, LOC107800879, LOC107803397, TRNAS-AGA,
LOC107817977, LOC107820390, LOC107827399, LOC107806074, LOC107814818, LOC107831527, LOC107814800, LOC107765798, LOC107769817, LOC107815848, LOC107760147, LOC107814180, LOC107796238, LOC107770980, LOC107770784, LOC107796417, LOC107767435, LOC107821412, LOC107806879, LOC107805369, LOC107816635, LOC107826006, LOC107821007, LOC107794713, LOC107789336,
LOC107798514, LOC107778713, LOC107761960, LOC107769029, LOC107773586, LOC107761951, LOC107825772, LOC107820209, LOC107786402, LOC107760755, LOC107831744, LOC107768777, TRNAT-UGU, LOC107769160, LOC107829341, trnC, LOC107823280, LOC107790952, LOC107766969, LOC107831046, LOC107763915, LOC107760575, LOC107804977, LOC107829215, LOC107819373,
LOC107789530, LOC107806605, LOC107762251, TRNAL-CAA, LOC107806162, LOC107787181, LOC107807966, LOC107820689, LOC107778882, LOC107776951, LOC107784062, LOC107807499, LOC107819454, LOC107791353, LOC107828815, LOC107825241, LOC107798638, LOC107773359, LOC107823361, LOC107793832, LOC107823565, LOC107773786, LOC107803319, LOC107758906, LOC107784142,
LOC107772428, LOC107819730, LOC107821507, LOC107792867, LOC107826496, LOC107786761, LOC107799975, LOC107829751, LOC107832829, LOC107813443, LOC107807521, LOC107790149, LOC107802415, LOC107765954, LOC107760491, LOC107789865, LOC107765318, LOC107822775, LOC107826760, LOC107800417, LOC107766441, LOC107795166, LOC107763135, LOC107827182, LOC107793045,
LOC107807650, LOC107788435, LOC107791757, LOC107769350, LOC107769146, LOC107788632, LOC107811070, LOC107810073, LOC107787960, LOC107825824, LOC107792098, LOC107762024, LOC107774260, LOC107777117, LOC107805512, LOC107794697, LOC107792972, LOC107763576, LOC107785772, LOC107831089, LOC107793394, LOC107782730, LOC107799335, LOC107784086, LOC107786605,
TRNAN-GUU, LOC107801278, LOC107794514, LOC107789704, LOC107780140, LOC107766215, LOC107831008, LOC107815885, LOC107828521, LOC107801568, LOC107832273, LOC107806463, LOC107812994, LOC107831514, LOC107761822, LOC107790257, LOC107817709, LOC107818505, LOC107824811, LOC107809298, LOC107768724, LOC107786243, LOC107768829, LOC107787410, LOC107813201,
LOC107832309, LOC107788220, LOC107806437, LOC107803829, LOC107815115, LOC107827495, LOC107796477, LOC107783624, LOC107800549, LOC107777533, LOC107803763, LOC107829836, LOC107793316, LOC107759241, LOC107761750, LOC107822118, LOC107768760, LOC107780260, LOC107831217, LOC107762107, LOC107790522, LOC107794107, LOC107823081, LOC107795728, LOC107770322,
LOC107831271, LOC107770316, LOC107771152, LOC107762355, LOC107799566, LOC107821035, LOC107763665, trnD(guc), LOC107812157, LOC107764067, LOC107800642, LOC107828568, LOC107828383, LOC107782503, LOC107804928, LOC107769815, LOC107812664, LOC107788316, LOC107821578, LOC107781772, LOC107825211, LOC107760805, LOC107781442, LOC107765297, LOC107815045,
LOC107815675, LOC107782045, LOC107777986, LOC107794604, LOC107763293, LOC107815052, TRNAR-UCU, LOC107801607, LOC107804220, LOC107764473, LOC107820676, LOC107786807, LOC107812026, LOC107821857, LOC107759826, LOC107823390, LOC107759927, LOC107761807, LOC107769360, LOC107785125, LOC107787710, LOC107830404, LOC107802820, LOC107787951, LOC107829712,
LOC107773293, LOC107821180, LOC107771793, LOC107811766, LOC107791732, LOC107795786, LOC107824021, LOC107811262, LOC107771711, LOC107825861, LOC107773605, LOC107832578, LOC107802746, LOC107824779, LOC107790172, LOC107826617, LOC107827686, LOC107831095, LOC107761464, LOC107796117, LOC107790085, LOC107828393, LOC107778554, LOC107824652, LOC107812774,
LOC107783648, LOC107823739, LOC107808819, LOC107820832, LOC107788994, LOC107763357, LOC107820773, LOC107820944, LOC107817131, LOC107809212, LOC107825968, LOC107802452, LOC107789058, LOC107802840, LOC107783207, LOC107773661, LOC107817610, LOC107808250, LOC107775514, LOC107816901, LOC107810298, LOC107765421, LOC107815012, LOC107808139, LOC107787176,
LOC107798279, LOC107792719, LOC107832463, LOC107763826, LOC107820168, LOC107813719, LOC107759292, LOC107803979, LOC107781782, nad2, LOC107824288, LOC107763364, LOC107765180, LOC107776949, LOC107787589, LOC107797239, LOC107781769, LOC107799153, LOC107814759, LOC107820868, LOC107791792, LOC107786466, LOC107825127, LOC107775835, LOC107827411,
LOC107763622, psbH, LOC107773888, LOC107820573, LOC107771120, LOC107779694, LOC107825408, LOC107831912, LOC107761462, LOC107811283, LOC107770071, LOC107811010, LOC107818422, LOC107802402, LOC107797811, LOC107777113, LOC107776612, LOC107780839, LOC107777265, LOC107803136, LOC107797961, LOC107804444, LOC107780143, LOC107769654, TRNAC-GCA,
LOC107828470, psbN, LOC107820590, LOC107773887, LOC107821263, LOC107824294, LOC107770446, LOC107817252, LOC107823814, LOC107795352, LOC107827537, LOC107780482, LOC107831837, LOC107801682, LOC107815831, LOC107782007, LOC107762515, LOC107801101, LOC107795718, LOC107795598, LOC107783075, LOC107822992, LOC107803408, LOC107785949, LOC107784171,
LOC107827045, LOC107790198, LOC107831802, LOC107767625, LOC107803679, LOC107831370, LOC107829369, LOC107796045, LOC107814174, LOC107795926, LOC107790482, LOC107827736, LOC107807821, LOC107804958, LOC107759228, LOC107777192, LOC107830575, LOC107798060, LOC107789975, LOC107769298, LOC107824071
